MapMan bin: Photosynthesis > photophosphorylation > photosystem I > assembly and maintenance > assembly factor (PYG7)
Species: Glycine max
Database: MapMan bin assignment (MapMan store resource 533)
Identifier: 1.1.4.3.5
Parent bin: Photosynthesis > photophosphorylation > photosystem I > assembly and maintenance

Genes assigned to this bin (2):
- LOC100785939 (tetratricopeptide repeat domain-containing protein PYG7, chloroplastic)
- LOC100800455 (tetratricopeptide repeat protein Pyg7-like protein)
